A KEGG organism pathway
Organism: Mycobacterium paragordonae (Prokaryotes > Bacteria > Actinomycetota > Mycobacterium)
Genes are placed on KEGG's reference pathway by orthology. The organism may not use every step.

Reaction sequence 1
1. Acetyl-CoA <=> Acetyl phosphate. Acetyl-CoA + Orthophosphate <=> CoA + Acetyl phosphate (R00230, EC 2.3.1.8). Catalysed by phosphate acetyltransferase: C0J29_03910.
2. Acetyl phosphate <=> Acetate. ATP + Acetate <=> ADP + Acetyl phosphate (R00315, EC 2.7.2.1). Catalysed by acetate kinase: C0J29_03915.

Reaction sequence 2 (genes listed for only part of it)
1. Acetyl-CoA => Pyruvate. 2 Reduced ferredoxin + Acetyl-CoA + CO2 + 2 H+ <=> 2 Oxidized ferredoxin + Pyruvate + CoA (R01196, EC 1.2.7.1, 1.2.7.11). Catalysed by 2-oxoglutarate/2-oxoacid ferredoxin oxidoreductase subunit alpha: C0J29_21055; 2-oxoglutarate/2-oxoacid ferredoxin oxidoreductase subunit beta: C0J29_21050; 2-oxoisovalerate/pyruvate ferredoxin oxidoreductase gamma subunit: C0J29_14490.
2. Pyruvate => Phosphoenolpyruvate. ATP + Pyruvate + H2O <=> AMP + Phosphoenolpyruvate + Orthophosphate (R00199, EC 2.7.9.2). Catalysed by pyruvate, water dikinase: C0J29_19175. Alternatively: ATP + Pyruvate + Orthophosphate <=> AMP + Phosphoenolpyruvate + Diphosphate (R00206, EC 2.7.9.1). Catalysed by pyruvate, orthophosphate dikinase: C0J29_23815.
3. Phosphoenolpyruvate => Oxaloacetate. Orthophosphate + Oxaloacetate <=> H2O + Phosphoenolpyruvate + CO2 (R00345, EC 4.1.1.31). Catalysed by phosphoenolpyruvate carboxylase: C0J29_12760.
  Alternative to steps 2-3: Pyruvate => Oxaloacetate. ATP + Pyruvate + HCO3- <=> ADP + Orthophosphate + Oxaloacetate (R00344, EC 6.4.1.1). Catalysed by pyruvate carboxylase: C0J29_23750, C0J29_10210.
4. Oxaloacetate => (S)-Malate. (S)-Malate + NAD+ <=> Oxaloacetate + NADH + H+ (R00342, EC 1.1.1.37). Catalysed by malate dehydrogenase: C0J29_23060.
5. (S)-Malate <=> Fumarate. (S)-Malate <=> Fumarate + H2O (R01082, EC 4.2.1.2). Catalysed by fumarate hydratase, class II: aspA (C0J29_24060).
6. Fumarate <=> Succinate. Quinone + Succinate <=> Hydroquinone + Fumarate (R02164, EC 1.3.5.1). Catalysed by succinate dehydrogenase flavoprotein subunit: C0J29_02880, C0J29_06760; succinate dehydrogenase iron-sulfur subunit: C0J29_02875, C0J29_06755; succinate dehydrogenase cytochrome b subunit: sdhC (C0J29_06770); succinate dehydrogenase membrane anchor subunit: C0J29_06765.
7. Succinate => Succinyl-CoA. ATP + Succinate + CoA <=> ADP + Orthophosphate + Succinyl-CoA (R00405, EC 6.2.1.5). Catalysed by succinyl-CoA synthetase alpha subunit: C0J29_25085; succinyl-CoA synthetase beta subunit: C0J29_25090.
8. Succinyl-CoA => 2-Oxoglutarate. 2 Reduced ferredoxin + Succinyl-CoA + CO2 + 2 H+ <=> 2 Oxidized ferredoxin + 2-Oxoglutarate + CoA (R01197, EC 1.2.7.11, 1.2.7.3). Catalysed by 2-oxoglutarate/2-oxoacid ferredoxin oxidoreductase subunit alpha: C0J29_21055; 2-oxoglutarate/2-oxoacid ferredoxin oxidoreductase subunit beta: C0J29_21050.
9. 2-Oxoglutarate => Isocitrate. Isocitrate + NADP+ <=> 2-Oxoglutarate + CO2 + NADPH + H+ (R00267, EC 1.1.1.42). Catalysed by isocitrate dehydrogenase: C0J29_01155.
10. Isocitrate => cis-Aconitate. Isocitrate <=> cis-Aconitate + H2O (R01900, EC 4.2.1.3). Catalysed by aconitate hydratase: acnA (C0J29_12940).
11. cis-Aconitate => Citrate. Citrate <=> cis-Aconitate + H2O (R01325, EC 4.2.1.3). Catalysed by aconitate hydratase: acnA.
12. Citrate => (3S)-Citryl-CoA. Reaction R01322. No gene is listed for this step.
13. (3S)-Citryl-CoA => Oxaloacetate + Acetyl-CoA. Reaction R00354. No gene is listed for this step.

Further reactions
  (S)-Methylmalonyl-CoA => (R)-Methylmalonyl-CoA. (R)-Methylmalonyl-CoA <=> (S)-Methylmalonyl-CoA (R02765, EC 5.1.99.1). Catalysed by methylmalonyl-CoA/ethylmalonyl-CoA epimerase: mce (C0J29_22365).
  (R)-Methylmalonyl-CoA <=> Succinyl-CoA (R00833, EC 5.4.99.2). Catalysed by methylmalonyl-CoA mutase: mutA (C0J29_13055), C0J29_13060; methylmalonyl-CoA mutase, N-terminal domain: C0J29_26395; methylmalonyl-CoA mutase, C-terminal domain: C0J29_26390.
  2-Methylfumaryl-CoA <=> 3-Methylfumaryl-CoA (R09283, EC 5.4.1.3). Catalysed by 2-methylfumaryl-CoA isomerase: C0J29_22200.
  Acetoacetyl-CoA => Acetyl-CoA. 2 Acetyl-CoA <=> CoA + Acetoacetyl-CoA (R00238, EC 2.3.1.9). Catalysed by acetyl-CoA C-acetyltransferase: C0J29_22205, C0J29_22360, C0J29_24205, C0J29_25070, C0J29_25340, C0J29_25710, C0J29_27475, C0J29_27605, C0J29_27660, C0J29_01195, C0J29_02855, C0J29_05120, C0J29_15830.
  10-Formyltetrahydrofolate => 5,10-Methenyltetrahydrofolate. 5,10-Methenyltetrahydrofolate + H2O <=> 10-Formyltetrahydrofolate + H+ (R01655, EC 3.5.4.9). Catalysed by methylenetetrahydrofolate dehydrogenase (NADP+) / methenyltetrahydrofolate cyclohydrolase: C0J29_06575.
  5,10-Methenyltetrahydrofolate => 5,10-Methylenetetrahydrofolate. 5,10-Methylenetetrahydrofolate + NADP+ <=> 5,10-Methenyltetrahydrofolate + NADPH (R01220, EC 1.5.1.5). Catalysed by methylenetetrahydrofolate dehydrogenase (NADP+) / methenyltetrahydrofolate cyclohydrolase: C0J29_06575.
  Acetate => Acetyl-CoA. ATP + Acetate + CoA <=> AMP + Diphosphate + Acetyl-CoA (R00235, EC 6.2.1.1). Catalysed by acetyl-CoA synthetase: C0J29_19215, acs (C0J29_28395).

The pathway described above: Carbon fixation pathways in prokaryotes - Mycobacterium paragordonae
KEGG pathway mpag00720
Class: Metabolism > Energy metabolism

Carbon fixation is an important pathway for autotrophs living in various environments. Plants and cyanobacteria fix CO2 as organic compounds using solar energy mainly by the reductive pentose phosphate cycle (also called Calvin cycle, Calvin-Benson cycle, or Calvin-Benson-Bassham cycle). There are, at least, five additional carbon fixation pathways known to exist in autotrophic bacteria and archaea, which differ in reducing compounds, energy source, and oxygen sensitivity of enzymes. (i) The reductive citric acid cycle (Arnon-Buchanan cycle) is found in microaerophiles and anaerobes, such as green sulfur bacteria. In one complete turn of this cycle, four molecules of CO2 are fixed by the enzymes that are sensitive to oxygen, resulting in the production of one molecule of oxaloacetate, which is itself an intermediate of the cycle. (ii) The reductive acetyl-CoA pathway (Wood-Ljungdahl pathway) is found in strictly anaerobic bacteria and archaea (Proteobacteria, Planctomycetes, Spirochaetes, and Euryarchaeota), some of which are methane-forming. A bifunctional enzyme, carbon monoxide dehydrogenase/acetyl-CoA synthase, catalyzes the reactions from CO2 to CO and from CO2 to a methyl group, and then to generate acetyl-CoA. (iii) The 3-hydroxypropionate bicycle is found in some green non-sulphur bacteria of the family Chloroflexaceae. In one complete turn of this bicycle, three molecules of bicarbonate are converted into one molecule of pyruvate. In addition, this bicycle provides the secondary benefit of useful intermediates for biosynthesis: acetyl-CoA, glyoxylate, and succinyl-CoA. (iv) The hydroxypropionate-hydroxybutyrate cycle is found in aerobic Crenarchaeota, Acidianus, Metallosphaera, and Sulfolobales. Some of the intermediates and the carboxylation reactions are the same as in the 3-hydroxypropionate bicycle. One complete turn of this cycle generates two molecules of acetyl-CoA, one of which is reutilized in the the cycle and the other is removed for cell material biosynthesis. (v) The dicarboxylate-hydroxybutyrate cycle was named after its intermediates: succinate (a kind of dicarboxylate) and hydroxybutyrate. This cycle has been found only in Ignicoccus hospitals, a strictly anaerobic hyperthermophilic archaea. Recent genome study suggests that this cycle may exist in Desulfurococcales (to which Ignicoccus belongs) and Thermoproteales (a taxon close to the origin of archaea). The first half of the cycle, from acetyl-CoA to succinate-CoA, corresponds to the reductive citric acid cycle and the latter half of the cycle, from succinate-CoA to two molecules of acetyl-CoA, corresponds to the hydroxypropionate-hydroxybutyrate cycle.

Modules complete in this genome
  Phosphate acetyltransferase-acetate kinase pathway, acetyl-CoA => acetate (M00579)
